Pathway: Ether lipid metabolism - Artemia franciscana
KEGG pathway afra00565
Organism: Artemia franciscana (Eukaryotes > Animals > other Arthropods > Crustaceans)
Derived from the reference map by orthology, which does not show that the pathway is active here.
Only part of this genome's gene assignments is listed here.
Class: Metabolism > Lipid metabolism

Reactions
* 1-(1-Alkenyl)-sn-glycero-3-phosphocholine => sn-Glycero-3-phosphocholine. 1-(1-Alkenyl)-sn-glycero-3-phosphocholine + H2O <=> Aldehyde + sn-Glycero-3-phosphocholine (R02745, EC 3.3.2.2). Catalysed by alkenylglycerophosphocholine hydrolase: 136025103, 136025442.
* sn-Glycero-3-phosphoethanolamine => 1-(1-Alkenyl)-sn-glycero-3-phosphoethanolamine. 1-(1-Alkenyl)-sn-glycero-3-phosphoethanolamine + H2O <=> Aldehyde + sn-Glycero-3-phosphoethanolamine (R03415, EC 3.3.2.2). Catalysed by alkenylglycerophosphocholine hydrolase: 136025103, 136025442.
* O-1-Alk-1-enyl-2-acyl-sn-glycero-3-phosphoethanolamine => 1-(1-Alkenyl)-sn-glycero-3-phosphoethanolamine. O-1-Alk-1-enyl-2-acyl-sn-glycero-3-phosphoethanolamine + H2O <=> 1-(1-Alkenyl)-sn-glycero-3-phosphoethanolamine + Carboxylate (R07379, EC 3.1.1.4). Catalysed by secretory phospholipase A2: 136035317, GXIVsPLA2 (136036134), 136039940; HRAS-like suppressor 3: 136024879, 136026976, 136031722, 136033261.
* 1-(1-Alkenyl)-sn-glycero-3-phosphoethanolamine => 1-(1-Alkenyl)-sn-glycerol. 1-(1-Alkenyl)-sn-glycero-3-phosphoethanolamine + H2O <=> 1-(1-Alkenyl)-sn-glycerol + Ethanolamine phosphate (R07380, EC 3.1.4.-). Catalysed by ectonucleotide pyrophosphatase/phosphodiesterase family member 6: 136027469.
* O-1-Alk-1-enyl-2-acyl-sn-glycero-3-phosphoethanolamine <=> 1-Alkenyl-2-acylglycerol. O-1-Alk-1-enyl-2-acyl-sn-glycero-3-phosphoethanolamine + CMP <=> 1-Alkenyl-2-acylglycerol + CDP-ethanolamine (R07384, EC 2.7.8.1). Catalysed by ethanolaminephosphotransferase: 136031141; choline/ethanolamine phosphotransferase: bbc (136036080).
* O-1-Alk-1-enyl-2-acyl-sn-glycero-3-phosphoethanolamine => 2-Acyl-1-(1-alkenyl)-sn-glycero-3-phosphate. O-1-Alk-1-enyl-2-acyl-sn-glycero-3-phosphoethanolamine + H2O <=> 2-Acyl-1-(1-alkenyl)-sn-glycero-3-phosphate + Ethanolamine (R07385, EC 3.1.4.4). Catalysed by phospholipase D1/2: 136035021, Pld (136038636); phospholipase D3/4: 136029978.
* 1-Alkyl-2-acetyl-sn-glycerol => 2-Acetyl-1-alkyl-sn-glycero-3-phosphocholine. CDP-choline + 1-Alkyl-2-acetyl-sn-glycerol <=> CMP + 2-Acetyl-1-alkyl-sn-glycero-3-phosphocholine (R04321, EC 2.7.8.2). Catalysed by choline/ethanolamine phosphotransferase: bbc.
* 2-Acetyl-1-alkyl-sn-glycero-3-phosphocholine => 1-Organyl-2-lyso-sn-glycero-3-phosphocholine. 2-Acetyl-1-alkyl-sn-glycero-3-phosphocholine + H2O <=> 1-Organyl-2-lyso-sn-glycero-3-phosphocholine + Acetate (R04452, EC 3.1.1.47). Catalysed by platelet-activating factor acetylhydrolase: 136031755; platelet-activating factor acetylhydrolase IB subunit alpha: Lis-1 (136025987); platelet-activating factor acetylhydrolase IB subunit beta/gamma: Paf-AHalpha (136030398).
* 1-Organyl-2-lyso-sn-glycero-3-phosphocholine => 2-Acetyl-1-alkyl-sn-glycero-3-phosphocholine. Acetyl-CoA + 1-Organyl-2-lyso-sn-glycero-3-phosphocholine <=> CoA + 2-Acetyl-1-alkyl-sn-glycero-3-phosphocholine (R03437, EC 2.3.1.67). Catalysed by lysophosphatidylcholine acyltransferase / lyso-PAF acetyltransferase: 136035658, 136035793, 136035794, 136035795, 136036100, 136036101, 136036690.
* 1-Organyl-2-lyso-sn-glycero-3-phosphocholine => 1-Radyl-2-acyl-sn-glycero-3-phosphocholine. Acyl-CoA + 1-Organyl-2-lyso-sn-glycero-3-phosphocholine <=> CoA + 1-Radyl-2-acyl-sn-glycero-3-phosphocholine (R03438, EC 2.3.1.23). Catalysed by lysophosphatidylcholine acyltransferase / lyso-PAF acetyltransferase: 136035658, 136035793, 136035794, 136035795, 136036100, 136036101, 136036690.
* 1-Radyl-2-acyl-sn-glycero-3-phosphocholine => 1-Organyl-2-lyso-sn-glycero-3-phosphocholine. 1-Radyl-2-acyl-sn-glycero-3-phosphocholine + H2O <=> 1-Organyl-2-lyso-sn-glycero-3-phosphocholine + Carboxylate (R07387, EC 3.1.1.4). Catalysed by secretory phospholipase A2: 136035317, GXIVsPLA2, 136039940; HRAS-like suppressor 3: 136024879, 136026976, 136031722, 136033261.
* 2-Acyl-1-alkyl-sn-glycero-3-phosphate => 1-Alkyl-2-acylglycerol. 2-Acyl-1-alkyl-sn-glycero-3-phosphate + H2O <=> 1-Alkyl-2-acylglycerol + Orthophosphate (R04162, EC 3.1.3.4). Catalysed by phospholipid phosphatase: 136032900, 136032978, 136041948.
* 1-Alkyl-2-acylglycerol => 1-Alkyl-2-acylglycerophosphoethanolamine. CDP-ethanolamine + 1-Alkyl-2-acylglycerol <=> CMP + 1-Alkyl-2-acylglycerophosphoethanolamine (R06364, EC 2.7.8.1). Catalysed by ethanolaminephosphotransferase: 136031141; choline/ethanolamine phosphotransferase: bbc.
* 1-Alkyl-2-acylglycerol => 1-Radyl-2-acyl-sn-glycero-3-phosphocholine. 1-Alkyl-2-acylglycerol + CDP-choline <=> 1-Radyl-2-acyl-sn-glycero-3-phosphocholine + CMP (R07389, EC 2.7.8.2). Catalysed by choline/ethanolamine phosphotransferase: bbc.
* Galactosyl-1-alkyl-2-acylglycerol => Seminolipid. 3'-Phosphoadenylyl sulfate + Galactosyl-1-alkyl-2-acylglycerol <=> Adenosine 3',5'-bisphosphate + Seminolipid (R10805, EC 2.8.2.11). Catalysed by galactosylceramide sulfotransferase: 136025835, 136028298, 136028301, 136029829, 136030401, 136030851, 136031342.
